Pathway: Folate biosynthesis - Pectinophora gossypiella (pink bollworm)
KEGG pathway pgw00790
Organism: Pectinophora gossypiella (pink bollworm) (Eukaryotes > Animals > Insects > Lepidoptera)
Projected from a reference pathway through KEGG orthologs, so not all of it need apply to this organism.
Class: Metabolism > Metabolism of cofactors and vitamins

[Tetrahydrobiopterin biosynthesis, GTP => BH4 (module M00842, complete in this genome)]
1. GTP => Formamidopyrimidine nucleoside triphosphate. GTP + H2O <=> Formamidopyrimidine nucleoside triphosphate (R00428, EC 3.5.4.16). Catalysed by GTP cyclohydrolase IA: Pu (126378171).
2. Formamidopyrimidine nucleoside triphosphate => 2,5-Diaminopyrimidine nucleoside triphosphate. Formamidopyrimidine nucleoside triphosphate + H2O <=> 2,5-Diaminopyrimidine nucleoside triphosphate + Formate (R05046, EC 3.5.4.16). Catalysed by GTP cyclohydrolase IA: Pu.
3. 2,5-Diaminopyrimidine nucleoside triphosphate <=> 2,5-Diamino-6-(5'-triphosphoryl-3',4'-trihydroxy-2'-oxopentyl)-amino-4-oxopyrimidine (R05048, EC 3.5.4.16). Catalysed by GTP cyclohydrolase IA: Pu.
4. 2,5-Diamino-6-(5'-triphosphoryl-3',4'-trihydroxy-2'-oxopentyl)-amino-4-oxopyrimidine => 7,8-Dihydroneopterin 3'-triphosphate. 7,8-Dihydroneopterin 3'-triphosphate + H2O <=> 2,5-Diamino-6-(5'-triphosphoryl-3',4'-trihydroxy-2'-oxopentyl)-amino-4-oxopyrimidine (R04639, EC 3.5.4.16). Catalysed by GTP cyclohydrolase IA: Pu.
5. 7,8-Dihydroneopterin 3'-triphosphate => 6-Pyruvoyltetrahydropterin. 7,8-Dihydroneopterin 3'-triphosphate <=> 6-Pyruvoyltetrahydropterin + Triphosphate (R04286, EC 4.2.3.12). Catalysed by 6-pyruvoyltetrahydropterin/6-carboxytetrahydropterin synthase: purple (126372997).
6. 6-Pyruvoyltetrahydropterin => Tetrahydrobiopterin. Tetrahydrobiopterin + 2 NADP+ <=> 6-Pyruvoyltetrahydropterin + 2 NADPH + 2 H+ (R08208, EC 1.1.1.153). Catalysed by sepiapterin reductase: Sptr (126374009).

[Molybdenum cofactor biosynthesis, GTP => molybdenum cofactor (module M00880, complete in this genome)]
1. GTP => (8S)-3',8-Cyclo-7,8-dihydroguanosine 5'-triphosphate. GTP + S-Adenosyl-L-methionine + Reduced acceptor <=> (8S)-3',8-Cyclo-7,8-dihydroguanosine 5'-triphosphate + 5'-Deoxyadenosine + L-Methionine + Acceptor (R09394, EC 4.1.99.22). Catalysed by GTP 3',8-cyclase / cyclic pyranopterin monophosphate synthase: Mocs1 (126371224).
2. (8S)-3',8-Cyclo-7,8-dihydroguanosine 5'-triphosphate => Precursor Z. (8S)-3',8-Cyclo-7,8-dihydroguanosine 5'-triphosphate + H2O <=> Precursor Z + Diphosphate (R11372, EC 4.6.1.17). Catalysed by GTP 3',8-cyclase / cyclic pyranopterin monophosphate synthase: Mocs1.
3. Precursor Z => Molybdopterin. Precursor Z + 2 Thiocarboxy-[sulfur-carrier protein] <=> Molybdopterin + 2 Sulfur-carrier protein (R09395, EC 2.8.1.12). Catalysed by molybdopterin synthase catalytic subunit: Mocs2B (126375302).
4. Molybdopterin => Adenylated molybdopterin. ATP + Molybdopterin <=> Diphosphate + Adenylated molybdopterin (R09726, EC 2.7.7.75). Catalysed by gephyrin: cin (126375999).
5. Adenylated molybdopterin => Molybdoenzyme molybdenum cofactor. Adenylated molybdopterin + Molybdate <=> Molybdoenzyme molybdenum cofactor + AMP + H2O (R09735, EC 2.10.1.1). Catalysed by gephyrin: cin.

[Tetrahydrofolate biosynthesis, GTP => THF (module M00126, partly present)]
1. GTP => Formamidopyrimidine nucleoside triphosphate. Reaction R00428 (Pu), as in step 1 of module M00842.
2. Formamidopyrimidine nucleoside triphosphate => 2,5-Diaminopyrimidine nucleoside triphosphate. Reaction R05046 (Pu), as in step 2 of module M00842.
3. 2,5-Diaminopyrimidine nucleoside triphosphate => 2,5-Diamino-6-(5'-triphosphoryl-3',4'-trihydroxy-2'-oxopentyl)-amino-4-oxopyrimidine. Reaction R05048 (Pu), as in step 3 of module M00842.
4. 2,5-Diamino-6-(5'-triphosphoryl-3',4'-trihydroxy-2'-oxopentyl)-amino-4-oxopyrimidine => 7,8-Dihydroneopterin 3'-triphosphate. Reaction R04639 (Pu), as in step 4 of module M00842.
5. 7,8-Dihydroneopterin 3'-triphosphate => Dihydroneopterin phosphate. Reaction R04638. No gene is listed for this step.
6. Dihydroneopterin phosphate => 7,8-Dihydroneopterin. Reaction R04621. No gene is listed for this step.
- Alternative to steps 5-6: 7,8-Dihydroneopterin 3'-triphosphate => 7,8-Dihydroneopterin. 7,8-Dihydroneopterin 3'-triphosphate + 3 H2O <=> 7,8-Dihydroneopterin + 3 Orthophosphate (R04620, EC 3.1.3.1). Catalysed by alkaline phosphatase: 126366240, 126366241, 126366246, 126366251, 126371078, 126372138, 126372147, Alp12 (126373130), 126373680.
7. 7,8-Dihydroneopterin => 6-(Hydroxymethyl)-7,8-dihydropterin. Reaction R03504. No gene is listed for this step.
8. 6-(Hydroxymethyl)-7,8-dihydropterin => 6-Hydroxymethyl-7,8-dihydropterin diphosphate. Reaction R03503. No gene is listed for this step.
9. From the product of step 7: 6-(Hydroxymethyl)-7,8-dihydropterin => Dihydropteroate. Reaction R03066. No gene is listed for this step.
10. From the product of step 8: 6-Hydroxymethyl-7,8-dihydropterin diphosphate => Dihydropteroate. Reaction R03067. No gene is listed for this step.
11. Dihydropteroate => Dihydrofolate. ATP + Dihydropteroate + L-Glutamate <=> ADP + Orthophosphate + Dihydrofolate (R02237, EC 6.3.2.17). Catalysed by folylpolyglutamate synthase: 126382218.
12. Dihydrofolate <=> Tetrahydrofolate. Tetrahydrofolate + NAD+ <=> Dihydrofolate + NADH + H+ (R00936, EC 1.5.1.3). Catalysed by dihydrofolate reductase: Dhfr (126378528). Alternatively: Tetrahydrofolate + NADP+ <=> Dihydrofolate + NADPH + H+ (R00939, EC 1.5.1.3). Catalysed by dihydrofolate reductase: Dhfr.

[Further reactions]
- 7,8-Dihydroneopterin 3'-triphosphate => 6-Carboxy-5,6,7,8-tetrahydropterin. 7,8-Dihydroneopterin 3'-triphosphate + H2O <=> 6-Carboxy-5,6,7,8-tetrahydropterin + Acetaldehyde + Triphosphate (R09959, EC 4.1.2.50). Catalysed by 6-pyruvoyltetrahydropterin/6-carboxytetrahydropterin synthase: purple.
- Dihydrofolate <=> Folate. Dihydrofolate + NAD+ <=> Folate + NADH + H+ (R02235, EC 1.5.1.3). Catalysed by dihydrofolate reductase: Dhfr.
- Folate => Tetrahydrofolate. Tetrahydrofolate + 2 NAD+ <=> Folate + 2 NADH + 2 H+ (R00937, EC 1.5.1.3). Catalysed by dihydrofolate reductase: Dhfr.
- Tetrahydrofolate <=> THF-L-glutamate. ATP + Tetrahydrofolate + L-Glutamate <=> ADP + Orthophosphate + THF-L-glutamate (R00942, EC 6.3.2.17). Catalysed by folylpolyglutamate synthase: 126382218.
- Folate => Tetrahydrofolate. Tetrahydrofolate + 2 NADP+ <=> Folate + 2 NADPH + 2 H+ (R00940, EC 1.5.1.3). Catalysed by dihydrofolate reductase: Dhfr.
- Dihydrofolate <=> Folate. Dihydrofolate + NADP+ <=> Folate + NADPH + H+ (R02236, EC 1.5.1.3). Catalysed by dihydrofolate reductase: Dhfr.
- 6-Pyruvoyltetrahydropterin => 6-Lactoyl-5,6,7,8-tetrahydropterin. 6-Lactoyl-5,6,7,8-tetrahydropterin + NADP+ <=> 6-Pyruvoyltetrahydropterin + NADPH + H+ (R04285, EC 1.1.1.184, 1.1.1.21). Catalysed by aldehyde reductase: 126368961, 126378788, 126378951; carbonyl reductase 1: 126367363, 126369804, 126370602, 126376671, 126377902.
- 6-Lactoyl-5,6,7,8-tetrahydropterin => Tetrahydrobiopterin. Tetrahydrobiopterin + NADP+ <=> 6-Lactoyl-5,6,7,8-tetrahydropterin + NADPH + H+ (R01813, EC 1.1.1.153). Catalysed by sepiapterin reductase: Sptr.
- Tetrahydrobiopterin => 4a-Hydroxytetrahydrobiopterin. L-Phenylalanine + Tetrahydrobiopterin + Oxygen <=> L-Tyrosine + 4a-Hydroxytetrahydrobiopterin (R07211, EC 1.14.16.1). Catalysed by phenylalanine-4-hydroxylase: 126380462.
- 4a-Hydroxytetrahydrobiopterin => Dihydrobiopterin. 4a-Hydroxytetrahydrobiopterin <=> Dihydrobiopterin + H2O (R04734, EC 4.2.1.96). Catalysed by 4a-hydroxytetrahydrobiopterin dehydratase: Pcd (126375014).
- Dihydrobiopterin <=> Tetrahydrobiopterin. Dihydrobiopterin + NADH + H+ <=> Tetrahydrobiopterin + NAD+ (R01793, EC 1.5.1.34). Catalysed by dihydropteridine reductase: Dhpr (126374447).
- Tetrahydrobiopterin => 4a-Hydroxytetrahydrobiopterin. L-Tyrosine + Tetrahydrobiopterin + Oxygen <=> 3,4-Dihydroxy-L-phenylalanine + 4a-Hydroxytetrahydrobiopterin (R07212, EC 1.14.16.2). Catalysed by tyrosine 3-monooxygenase: ple (126380728).
- Tetrahydrobiopterin => 4a-Hydroxytetrahydrobiopterin. L-Tryptophan + Tetrahydrobiopterin + Oxygen <=> 5-Hydroxy-L-tryptophan + 4a-Hydroxytetrahydrobiopterin (R07213, EC 1.14.16.4). Catalysed by tryptophan 5-monooxygenase: Trhn (126380692).
- Dihydrobiopterin <=> Tetrahydrobiopterin. Dihydrobiopterin + NADPH + H+ <=> Tetrahydrobiopterin + NADP+ (R01794, EC 1.5.1.34). Catalysed by dihydropteridine reductase: Dhpr.
- 7,8-Dihydrobiopterin => Tetrahydrobiopterin. Tetrahydrobiopterin + NADP+ <=> 7,8-Dihydrobiopterin + NADPH + H+ (R11765, EC 1.5.1.3). Catalysed by dihydrofolate reductase: Dhfr.
- Sepiapterin => 7,8-Dihydrobiopterin. 7,8-Dihydrobiopterin + NADP+ <=> Sepiapterin + NADPH + H+ (R02975, EC 1.1.1.153, 1.1.1.184). Catalysed by sepiapterin reductase: Sptr; carbonyl reductase 1: 126367363, 126369804, 126370602, 126376671, 126377902.
- 6-Pyruvoyltetrahydropterin => 6-(1'-Hydroxy-2'-oxopropyl)-tetrahydropterin. 6-(1'-Hydroxy-2'-oxopropyl)-tetrahydropterin + NADP+ <=> 6-Pyruvoyltetrahydropterin + NADPH + H+ (R11763, EC 1.1.1.153). Catalysed by sepiapterin reductase: Sptr.
- 6-(1'-Hydroxy-2'-oxopropyl)-tetrahydropterin => Tetrahydrobiopterin. Tetrahydrobiopterin + NADP+ <=> 6-(1'-Hydroxy-2'-oxopropyl)-tetrahydropterin + NADPH + H+ (R11764, EC 1.1.1.21). Catalysed by aldehyde reductase: 126368961, 126378788, 126378951.
- Molybdoenzyme molybdenum cofactor => Thio-molybdenum cofactor. Molybdoenzyme molybdenum cofactor + L-Cysteine + Reduced acceptor + H+ <=> Thio-molybdenum cofactor + L-Alanine + H2O + Acceptor (R11583, EC 2.8.1.9). Catalysed by molybdenum cofactor sulfurtransferase: mal (126369495).
- THF-polyglutamate <=> THF-polyglutamate. ATP + THF-polyglutamate(n) + L-Glutamate <=> ADP + Orthophosphate + THF-polyglutamate(n+1) (R04241, EC 6.3.2.17). Catalysed by folylpolyglutamate synthase: 126382218.
- THF-polyglutamate => Tetrahydrofolate. THF-polyglutamate + (n-1) H2O <=> Tetrahydrofolate + (n-1) L-Glutamate (R04242, EC 3.4.19.9). Catalysed by gamma-glutamyl hydrolase: 126372342.

[Modules complete in this genome]
- Tetrahydrobiopterin biosynthesis, GTP => BH4 (M00842)
- Molybdenum cofactor biosynthesis, GTP => molybdenum cofactor (M00880)
